A KEGG organism pathway
Organism: Kyrpidia tusciae (Prokaryotes > Bacteria > Bacilli > Kyrpidia)
Derived from the reference map by orthology, which does not show that the pathway is active here.

[Reactions]
- Octadecanoyl-[acyl-carrier protein] => Oleoyl-[acyl-carrier protein]. Octadecanoyl-[acyl-carrier protein] + 2 Reduced ferredoxin + Oxygen + 2 H+ <=> Oleoyl-[acyl-carrier protein] + 2 Oxidized ferredoxin + 2 H2O (R03370, EC 1.14.19.2). Catalysed by acyl-[acyl-carrier protein] desaturase: Btus_3008.

This pathway is Biosynthesis of unsaturated fatty acids - Kyrpidia tusciae.
KEGG pathway bts01040
Class: Metabolism > Lipid metabolism
